Archaella in Methanohalophilus mahii DSM 5219

Genome GCF_000025865.1 (Euryarchaeota); 3 of 14 orthologous groups present.

- ArlJ, Archaellum membrane component ArlJ/FlaJ (COG1955): MMAH_RS06605 (WP_245526205.1, 734 aa)
- AbfR1, Transcriptional regulator of archaellar biosynthesis/biofilm formation AfbR (COG3355): MMAH_RS01410 (WP_013036762.1, 127 aa), MMAH_RS02760 (WP_013037016.1, 115 aa)
- ArnR, Transcriptional regulator of archaellar expression ArnR (COG4742): MMAH_RS02470 (WP_013036968.1, 259 aa), MMAH_RS04330 (WP_013037323.1, 262 aa), MMAH_RS05755 (WP_013037601.1, 273 aa), MMAH_RS05760 (WP_245526199.1, 242 aa), MMAH_RS06410 (WP_048902159.1, 265 aa), MMAH_RS06825 (WP_013037812.1, 259 aa), MMAH_RS07360 (WP_013037921.1, 263 aa), MMAH_RS07455 (WP_013037938.1, 271 aa)
Not found in this genome: ArlA (COG1681), ArlH (COG2874), ArlD (COG3351), ArlC (COG3352), ArlF (COG3353), ArlG (COG3354), ArlK (COG6082), ArlX (COG6090), CheF (COG2469), EarA (COG3373), TbsP (COG6084)
